One subsystem of Penicillium chrysogenum (RamanLab/Metabolic-Modelling-of-the-ISS-Microbiome), a genome-scale metabolic model of Penicillium chrysogenum: 22 reactions and 40 genes.
The model file names no subsystems; reactions are grouped by the subsystem or pathway that their identifiers have in BiGG, VMH, KEGG or MetaCyc, so a group may be only a fragment of its pathway.

reaction | equation | compartment | EC | gene rule | PMID
alpha-D-Glucose 1-phosphate 1,6-phosphomutase | Glucose-1-phosphate <=> D-glucose-6-phosphate | cytosol | 5.4.2.5, 5.4.2.2 | EN45_057430 and EN45_020270 | -
alpha-D-glucose 6-phosphate ketol-isomerase | D-glucose-6-phosphate <=> D-fructose-6-phosphate | cytosol | 5.3.1.9 | EN45_008090 | -
beta-D-Glucose 6-phosphate ketol-isomerase | D-fructose-6-phosphate <=> beta-D-Glucose 6-phosphate | cytosol | 5.3.1.9 | EN45_008090 | -
alpha-D-Glucose 6-phosphate ketol-isomerase | D-glucose-6-phosphate <=> beta-D-Glucose 6-phosphate | cytosol | 5.3.1.9, 5.1.3.15 | EN45_008090 | -
phosphoenolpyruvate carboxykinase (ATP) | ATP + Oxaloacetate => ADP + CO2 + Phosphoenolpyruvate | cytosol | 4.1.1.49 | EN45_093150 | -
2-phospho-D-glycerate hydro-lyase (phosphoenolpyruvate-forming) | 2-Phospho-D-glycerate <=> H2O + Phosphoenolpyruvate | cytosol | 4.2.1.11 | EN45_001630 | -
pyruvate kinase | ADP + Phosphoenolpyruvate => ATP + Pyruvate | cytosol | 2.7.1.40 | EN45_024280 | -
glyceraldehyde-3-phosphate dehydrogenase | NAD + Phosphate + Glyceraldehyde3-phosphate <=> 1,3-Bisphospho-D-glycerate + NADH | cytosol | 1.2.1.12, 1.2.1.59 | EN45_076680 | -
phosphoglycerate kinase | 1,3-Bisphospho-D-glycerate + ADP <=> 3-Phosphoglycerate + ATP | cytosol | 2.7.2.3 | EN45_109150 | -
phosphoglycerate mutase | 3-Phosphoglycerate <=> 2-Phospho-D-glycerate | cytosol | 5.4.2.11, 5.4.2.12, 5.4.2.1 | EN45_018610 | -
Ethanol:NAD+ oxidoreductase | Ethanol + NAD <=> Acetaldehyde + NADH | m0 | 1.1.1.1, 1.1.1.71 | EN45_006660 | -
Acetaldehyde:NAD+ oxidoreductase | Acetaldehyde + H2O + NAD => Acetate + NADH | m0 | 1.2.1.5, 1.2.1.3 | EN45_000980 and EN45_003690 and EN45_045850 and EN45_001020 | -
Acetate:CoA ligase (AMP-forming) | Acetate + ATP + CoA => Acetyl-CoA + AMP + PPi | m0 | 6.2.1.1 | EN45_098830 | -
(S)-Lactate:NAD+ oxidoreductase | L-Lactate + NAD => NADH + Pyruvate | cytosol | 1.1.1.27 | EN45_009420 | -
Ethanol:NAD+ oxidoreductase | Ethanol + NAD <=> Acetaldehyde + NADH | cytosol | 1.1.1.1, 1.1.1.71 | EN45_091130 and EN45_031750 and EN45_090970 and EN45_071940 and EN45_094230 and EN45_003920 and EN45_016380 and EN45_107030 and EN45_084350 | -
Ethanol:NADP+ oxidoreductase | Ethanol + NADP <=> Acetaldehyde + NADPH | cytosol | 1.1.1.71, 1.1.1.2 | EN45_019520 and EN45_074860 and EN45_057740 and EN45_105080 | -
Acetaldehyde:NADP+ oxidoreductase | Acetaldehyde + H2O + NADP => Acetate + NADPH | cytosol | 1.2.1.5, 1.2.1.3, 1.2.1.4 | EN45_101460 | -
Acetate:CoA ligase (AMP-forming) | Acetate + ATP + CoA => Acetyl-CoA + AMP + PPi | cytosol | 6.2.1.1 | EN45_098830 | -
Acetaldehyde:NAD+ oxidoreductase | Acetaldehyde + H2O + NAD => Acetate + NADH | cytosol | 1.2.1.5, 1.2.1.3 | EN45_016610 and EN45_059270 and EN45_001020 and EN45_108180 and EN45_000980 and EN45_084340 and EN45_045850 | -
D-glyceraldehyde-3-phosphate aldose-ketose-isomerase | Glyceraldehyde3-phosphate <=> Glycerone-phosphate | cytosol | 5.3.1.1 | EN45_067280 and EN45_006630 | -
D-glucose 1-epimerase | D-Glucose <=> beta-D-Glucose | cytosol | 5.1.3.3 | EN45_053210 and EN45_113780 and EN45_054040 | -
ATP:beta-D-glucose 6-phosphotransferase | ATP + beta-D-Glucose => ADP + beta-D-Glucose 6-phosphate | cytosol | 2.7.1.1, 2.7.1.2 | EN45_004800 | -

Genes: EN45_098830, EN45_057430, EN45_020270, EN45_000980, EN45_003690, EN45_045850, EN45_001020, EN45_093150, EN45_001630, EN45_008090, EN45_076680, EN45_006660, EN45_009420, EN45_018610, EN45_091130, EN45_031750, EN45_090970, EN45_071940, EN45_094230, EN45_003920, EN45_016380, EN45_107030, EN45_084350, EN45_067280, EN45_006630, EN45_019520, EN45_074860, EN45_057740, EN45_105080, EN45_053210, EN45_113780, EN45_054040, EN45_101460, EN45_024280, EN45_004800, EN45_016610, EN45_059270, EN45_108180, EN45_084340, EN45_109150

Subsystem: Glycolysis / Gluconeogenesis